# Redox homeostasis > thiol-based redox regulation > thioredoxin activities > nucleoredoxin

Organism: Petunia axillaris
Source: MapMan bin assignment (PLAZA 5.0)

Genes assigned to this bin (4):
Peaxi162Scf00174g00065, Peaxi162Scf00338g00046, Peaxi162Scf00338g00420, Peaxi162Scf00338g00426

Identifier: 10.4.3.8
Parent bin: Redox homeostasis > thiol-based redox regulation > thioredoxin activities
